A KEGG organism pathway
Organism: Rhodoferax saidenbachensis (Prokaryotes > Bacteria > Betaproteobacteria > Rhodoferax)
Projected from a reference pathway through KEGG orthologs, so not all of it need apply to this organism.
Only part of this genome's gene assignments is listed here.

[Reactions]
(2R)-3-Sulfolactate <=> 3-Sulfopyruvate. (2R)-3-Sulfolactate + NAD+ <=> 3-Sulfopyruvate + NADH + H+ (R07136, EC 1.1.1.37). Catalysed by malate dehydrogenase: RS694_06390.

Name of this pathway: Sulfoquinovose metabolism - Rhodoferax saidenbachensis
KEGG pathway rsb00566
